Glycine biosynthesis in Clostridium manihotivorum

Class: Amino-acid biosynthesis. Proteins placed by automatic annotation (unreviewed entries).

Sub-pathway: glycine from L-serine
Step 1 of 1: glycine hydroxymethyltransferase (EC 2.1.2.1). Genes: glyA (C1I91_09880, A0A3R5X1E5)
  (6R)-5,10-methylene-5,6,7,8-tetrahydrofolate + glycine + H2O = (6S)-5,6,7,8-tetrahydrofolate + L-serine [RHEA:15481]
